MapMan bin: Enzyme classification > EC_1 oxidoreductases > EC_1.18 oxidoreductase acting on iron-sulfur protein as donor
Species: Brachypodium distachyon
Database: MapMan bin assignment (PLAZA 5.0)
Identifier: 50.1.17
Parent bin: Enzyme classification > EC_1 oxidoreductases

Genes assigned to this bin (1):
- LOC100843597 (ferredoxin--NADP reductase, root isozyme, chloroplastic)
